1795832.3 (emmamglass/ProbioticsAndWomensHealth): Ascorbate and aldarate metabolism
Organism: Eikenella halliae
3 reactions and 4 genes.
The model file names no subsystems; reactions are grouped by the subsystem or pathway that their identifiers have in BiGG, VMH, KEGG or MetaCyc, so a group may be only a fragment of its pathway.
Identifiers like shu:SHYC_01310 are KEGG genes, often of other species, which seem to stand in for this genome's matching genes.

1. rxn07486, EC 2.7.1.69
   L-Ascorbate + Protein N-pros-phosphohistidine ⇌ L-Ascorbate 6-phosphate + Protein histidine  (cytosol)
   Genes: shu:SHYC_01310

2. L-ascorbate 6-phosphate lactonase, EC 3.1.1.-
   H2O + L-Ascorbate 6-phosphate ⇌ 3-keto-L-gulonate-6-phosphate  (cytosol)
   Genes: saci:Sinac_5692

3. D-Glucuronolactone:NAD+ oxidoreductase, EC 1.2.1.3
   Glucurone + 2 H2O + NAD ⇌ D-Glucarate + NADH + 3 H+  (cytosol)
   Genes: ecor:SAMEA4412678_1070 or sld:T261_0279

Genes: shu:SHYC_01310, saci:Sinac_5692, ecor:SAMEA4412678_1070, sld:T261_0279